AGORA2 Clostridium mediterraneense Marseille P2434: Valine, leucine, and isoleucine metabolism
Organism: Clostridium mediterraneense Marseille P2434
16 reactions and 9 genes.

1. (R)-2,3-Dihydroxy-3-methylpentanoate:NADP+ oxidoreductase (23DHMPO), EC 1.1.1.86
   (R)-2,3-Dihydroxy-3-methylpentanoate + NADP+ <=> (R)-3-Hydroxy-3-methyl-2-oxopentanoate + H+ + NADPH  (cytosol)
   Genes: BN8917_RS06390
   MetaNetX MNXR83171

2. dihydroxy-acid dehydratase (2,3-dihydroxy-3-methylbutanoate) (DHAD1), EC 4.2.1.9
   (R)-2,3-Dihydroxy-3-methylbutanoate => 3-methyl-2-oxobutanoate + H2O  (cytosol)
   Genes: BN8917_RS06375
   MetaNetX MNXR68691

3. 3-methyl-2-oxobutanoate synthase (3MOBS), EC 2.3.3.13, 4.1.3.12
   3-Carboxy-3-hydroxy-4-methylpentanoate + CoA + H+ <=> 3-methyl-2-oxobutanoate + Acetyl-CoA + H2O  (cytosol)
   Genes: BN8917_RS06385
   MetaNetX MNXR3135

4. Valine Transaminase (VALTA), EC 2.6.1.42, 2.6.1.6
   2-Oxoglutarate + L-valine <=> 3-methyl-2-oxobutanoate + L-glutamate  (cytosol)
   Genes: BN8917_RS10125
   KEGG R01214; MetaNetX MNXR96230

5. Isoleucine Transaminase (ILETA), EC 2.6.1.42
   2-Oxoglutarate + L-isoleucine <=> 3-methyl-2-oxopentanoate + L-glutamate  (cytosol)
   Genes: BN8917_RS10125
   Rhea 24804; KEGG R02199; MetaNetX MNXR96228

6. Leucine Transaminase (LEUTA), EC 2.6.1.42, 2.6.1.6, 2.6.1.67
   2-Oxoglutarate + L-leucine <=> 4-methyl-2-oxopentanoate + L-glutamate  (cytosol)
   Genes: BN8917_RS10125
   Rhea 18324; KEGG R01090; MetaNetX MNXR96229

7. Dihydroxy-acid dehydratase (2,3-dihydroxy-3-methylpentanoate) (DHAD2), EC 4.2.1.9
   (R)-2,3-Dihydroxy-3-methylpentanoate => 3-methyl-2-oxopentanoate + H2O  (cytosol)
   Genes: BN8917_RS06375
   MetaNetX MNXR79704

8. (2R,3S)-3-methylmalate:NAD+ oxidoreductase (IPMD2)
   D-erythro-3-Methylmalate + NAD+ => 2-Oxobutanoate + CO2 + NADH  (cytosol)
   Genes: BN8917_RS06370

9. (S)-2-Aceto-2-hydroxybutanoate pyruvate-lyase (carboxylating) (ACHBPL), EC 2.2.1.6
   2-Oxobutanoate + Hydroxy ethyl Thiamin diphosphate <=> (S)-2-Aceto-2-hydroxybutanoate + Thiamine diphosphate  (cytosol)
   Genes: BN8917_RS06380 and BN8917_RS06350
   MetaNetX MNXR79679

10. pyruvatethiamin diphosphate acetaldehydetransferase (ACLS_a), EC 2.2.1.6
   H+ + Pyruvate + Thiamine diphosphate => CO2 + Hydroxy ethyl Thiamin diphosphate  (cytosol)
   Genes: BN8917_RS06380 and BN8917_RS06350
   MetaNetX MNXR73600

11. 3-isopropylmalate dehydrogenase (EC 1.1.1.85) (IPMDr)
   3-Carboxy-2-hydroxy-4-methylpentanoate + NAD+ <=> 3-Carboxy-4-methyl-2-oxopentanoate + H+ + NADH  (cytosol)
   Genes: BN8917_RS06370
   MetaNetX MNXR3132

12. 2-Oxo-4-methyl-3-carboxypentanoate decarboxylation (OMCDC), EC 1.1.1.85
   3-Carboxy-4-methyl-2-oxopentanoate + H+ => 4-methyl-2-oxopentanoate + CO2  (cytosol)
   MetaNetX MNXR3962

13. 3-isopropylmalate dehydratase (IPPMIa), EC 4.2.1.33
   3-Carboxy-2-hydroxy-4-methylpentanoate <=> 2-Isopropylmaleate + H2O  (cytosol)
   Genes: BN8917_RS06365 or (BN8917_RS06365 and BN8917_RS06360) or BN8917_RS06360
   MetaNetX MNXR3134

14. 2-isopropylmalate hydratase (IPPMIb), EC 4.2.1.33
   2-Isopropylmaleate + H2O <=> 3-Carboxy-3-hydroxy-4-methylpentanoate  (cytosol)
   Genes: BN8917_RS06365 or (BN8917_RS06365 and BN8917_RS06360) or BN8917_RS06360
   MetaNetX MNXR3133

15. ketol-acid reductoisomerase (2,3-dihydroxy-3-methylbutanoate) (KARA1), EC 1.1.1.86
   (R)-2,3-Dihydroxy-3-methylbutanoate + NADP+ <=> (S)-2-Acetolactate + H+ + NADPH  (cytosol)
   Genes: BN8917_RS06390
   MetaNetX MNXR69294

16. ketol-acid reductoisomerase (2,3-dihydroxy-3-methylbutanoate) (KARA3), EC 1.1.1.86
   (R)-2,3-Dihydroxy-3-methylbutanoate + NADP+ <=> 2-Oxo-3-hydroxyisovalerate + H+ + NADPH  (cytosol)
   Genes: BN8917_RS06390
   MetaNetX MNXR74267

Genes: BN8917_RS06390, BN8917_RS06385, BN8917_RS06380, BN8917_RS06350, BN8917_RS06375, BN8917_RS10125, BN8917_RS06370, BN8917_RS06365, BN8917_RS06360